A KEGG organism pathway
Organism: Intrasporangium calvum (Prokaryotes > Bacteria > Actinomycetota > Intrasporangium)
Genes are placed on KEGG's reference pathway by orthology. The organism may not use every step.
Only part of this genome's gene assignments is listed here.

[Genes]
Intca_0420: coagulation factor 5/8 type domain protein [K01186; EC 3.2.1.18]

Name of this pathway: Other glycan degradation - Intrasporangium calvum
KEGG pathway ica00511
Class: Metabolism > Glycan biosynthesis and metabolism
